AGORA2 Peptoniphilus lacrimalis 315 B: Glutathione metabolism
Organism: Peptoniphilus lacrimalis 315 B
3 reactions and 6 genes.
Reactions are grouped by the subsystem they have in other AGORA2 strains.

1. Alanyl Aminopeptidase (Cys-Gly) (AMPTASECG), EC 3.4.11.1, 3.4.11.2, 3.4.11.23, 3.4.13.-, 3.4.13.18
   L-cysteinylglycine + H2O -> L-cysteine + Glycine  (cytoplasm)
   Genes: HMPREF0628_RS04005 or HMPREF0628_RS03405 or HMPREF0628_RS05780 or HMPREF0628_RS01205

2. Gamma-glutamyltransferase (GGTA), EC 2.3.2.2
   L-cysteinylglycine + L-glutamate -> Reduced glutathione + H2O  (cytoplasm)

3. trypanothione:hydroperoxide oxidoreductase (TPTHOR)
   N1,N8-Bis(glutathionyl)spermidine + Hydroperoxide <-> H2O + ROH + Trypanothione disulfide  (cytoplasm)
   Genes: WP_004824656.1 or WP_004824574.1